EMBL GEMs Roseivirga seohaensis SW 152: Anaplerotic Reactions
Organism: Roseivirga seohaensis SW 152
5 reactions and 5 genes.
The model file names no subsystems; reactions are grouped by the subsystem or pathway that their identifiers have in BiGG, VMH, KEGG or MetaCyc, so a group may be only a fragment of its pathway.

- L-Malate + Nicotinamide adenine dinucleotide -> CO2 + Nicotinamide adenine dinucleotide - reduced + Pyruvate in the cytosol. Malic enzyme (NAD) (EC 1.1.1.39), encoded by WP_053223787.1.
- L-Malate + Nicotinamide adenine dinucleotide phosphate -> CO2 + Nicotinamide adenine dinucleotide phosphate - reduced + Pyruvate in the cytosol. Malic enzyme (NADP) (EC 1.1.1.40), encoded by WP_053223787.1.
- H2O + Diphosphate -> H+ + 2 Phosphate in the cytosol. Inorganic diphosphatase (EC 3.6.1.1), encoded by WP_062300538.1 or WP_062301042.1 or WP_062301633.1.
- H2O + Inorganic triphosphate -> H+ + Phosphate + Diphosphate in the cytosol. Inorganic triphosphatase (EC 3.6.1.25), encoded by WP_062300538.1 or WP_062301633.1.
- ATP + Oxaloacetate -> ADP + CO2 + Phosphoenolpyruvate in the cytosol. Phosphoenolpyruvate carboxykinase (EC 4.1.1.49), encoded by WP_062301787.1.